Acetyl-CoA biosynthesis in Kutzneria kofuensis

Class: Metabolic intermediate biosynthesis. Proteins placed by automatic annotation (unreviewed entries).

Sub-pathway: acetyl-CoA from acetate
Step 1 of 2: acetate kinase (EC 2.7.2.1). Genes: ackA (BJ998_009345, A0A7W9NN05)
  acetate + ATP = acetyl phosphate + ADP [RHEA:11352]
